Organism: Anthoceros agrestis
Source: MapMan bin assignment (PLAZA 5.0)

Genes assigned to this bin (1):
- AagrBONN_evm.TU.Sc2ySwM_228.3612

MapMan bin: Protein modification > targeting peptide maturation > endomembrane system > gamma secretase complex > component NCT
Identifier: 18.11.1.5.2
Parent bin: Protein modification > targeting peptide maturation > endomembrane system > gamma secretase complex
